A KEGG organism pathway
Organism: Piscinibacter gummiphilus (Prokaryotes > Bacteria > Betaproteobacteria > Piscinibacter)
Projected from a reference pathway through KEGG orthologs, so not all of it need apply to this organism.

[Reaction sequence 1 (genes listed for only part of it)]
Step 1: L-Leucine <=> 4-Methyl-2-oxopentanoate. L-Leucine + 2-Oxoglutarate <=> 4-Methyl-2-oxopentanoate + L-Glutamate (R01090, EC 2.6.1.42). Catalysed by branched-chain amino acid aminotransferase: A4W93_28260.
Step 2: 4-Methyl-2-oxopentanoate + Enzyme N6-(lipoyl)lysine => [Dihydrolipoyllysine-residue (2-methylpropanoyl)transferase] S-(3-methylbutanoyl)dihydrolipoyllysine. Reaction R07601 then R07602. No gene is listed for this step.
Step 3: [Dihydrolipoyllysine-residue (2-methylpropanoyl)transferase] S-(3-methylbutanoyl)dihydrolipoyllysine => 3-Methylbutanoyl-CoA + Enzyme N6-(dihydrolipoyl)lysine. Reaction R04097. No gene is listed for this step.
Step 4: Enzyme N6-(dihydrolipoyl)lysine => Enzyme N6-(lipoyl)lysine. Enzyme N6-(dihydrolipoyl)lysine + NAD+ <=> Enzyme N6-(lipoyl)lysine + NADH + H+ (R07618, EC 1.8.1.4). Catalysed by dihydrolipoyl dehydrogenase: A4W93_10420, A4W93_12825.
Step 5: From the product of step 3: 3-Methylbutanoyl-CoA => 3-Methylcrotonyl-CoA. 3-Methylbutanoyl-CoA + FAD <=> 3-Methylcrotonyl-CoA + FADH2 (R04095, EC 1.3.8.4, 1.3.8.7). Catalysed by acyl-CoA dehydrogenase: A4W93_04495, A4W93_04635, A4W93_06820, A4W93_07085, A4W93_20980; isovaleryl-CoA dehydrogenase: A4W93_25415.
Step 6: 3-Methylcrotonyl-CoA => 3-Methylglutaconyl-CoA. ATP + 3-Methylcrotonyl-CoA + HCO3- <=> ADP + Orthophosphate + 3-Methylglutaconyl-CoA (R04138, EC 6.4.1.4). Catalysed by 3-methylcrotonyl-CoA carboxylase alpha subunit: A4W93_24240, A4W93_25375; 3-methylcrotonyl-CoA carboxylase beta subunit: A4W93_25395.
Step 7: 3-Methylglutaconyl-CoA <=> (S)-3-Hydroxy-3-methylglutaryl-CoA. (S)-3-Hydroxy-3-methylglutaryl-CoA <=> 3-Methylglutaconyl-CoA + H2O (R02085, EC 4.2.1.18). Catalysed by methylglutaconyl-CoA hydratase: A4W93_25385.
Step 8: (S)-3-Hydroxy-3-methylglutaryl-CoA => Acetoacetate. (S)-3-Hydroxy-3-methylglutaryl-CoA <=> Acetyl-CoA + Acetoacetate (R01360, EC 4.1.3.4). Catalysed by hydroxymethylglutaryl-CoA lyase: A4W93_03895, A4W93_17470, A4W93_25350.

[Further reactions]
  (S)-2-Methylbutanoyl-CoA => 2-Methylbut-2-enoyl-CoA. (S)-2-Methylbutanoyl-CoA + Acceptor <=> 2-Methylbut-2-enoyl-CoA + Reduced acceptor (R03172, EC 1.3.8.7). Catalysed by acyl-CoA dehydrogenase: A4W93_04495, A4W93_04635, A4W93_06820, A4W93_07085, A4W93_20980.
  2-Methylbut-2-enoyl-CoA => (2S,3S)-3-Hydroxy-2-methylbutanoyl-CoA. (2S,3S)-3-Hydroxy-2-methylbutanoyl-CoA <=> 2-Methylbut-2-enoyl-CoA + H2O (R04204, EC 4.2.1.17). Catalysed by enoyl-CoA hydratase: A4W93_07295; 3-hydroxyacyl-CoA dehydrogenase / enoyl-CoA hydratase / 3-hydroxybutyryl-CoA epimerase / enoyl-CoA isomerase: fadB (A4W93_07265).
  (2S,3S)-3-Hydroxy-2-methylbutanoyl-CoA <=> 2-Methylacetoacetyl-CoA. (2S,3S)-3-Hydroxy-2-methylbutanoyl-CoA + NAD+ <=> 2-Methylacetoacetyl-CoA + NADH + H+ (R04203, EC 1.1.1.35). Catalysed by 3-hydroxyacyl-CoA dehydrogenase / enoyl-CoA hydratase / 3-hydroxybutyryl-CoA epimerase / enoyl-CoA isomerase: fadB.
  2-Methylacetoacetyl-CoA => Propanoyl-CoA + Acetyl-CoA. Propanoyl-CoA + Acetyl-CoA <=> CoA + 2-Methylacetoacetyl-CoA (R00927, EC 2.3.1.16). Catalysed by acetyl-CoA acyltransferase: A4W93_04650, A4W93_05900, A4W93_06005, A4W93_07275, A4W93_13665.
  Acetyl-CoA <=> Acetoacetyl-CoA. 2 Acetyl-CoA <=> CoA + Acetoacetyl-CoA (R00238, EC 2.3.1.16, 2.3.1.9). Catalysed by acetyl-CoA C-acetyltransferase: A4W93_07075, A4W93_07250, A4W93_10490, A4W93_17650, A4W93_24835; acetyl-CoA acyltransferase: A4W93_04650, A4W93_05900, A4W93_06005, A4W93_07275, A4W93_13665.
  2-Methylpropanoyl-CoA => 2-Methylprop-2-enoyl-CoA. 2-Methylpropanoyl-CoA + Acceptor <=> 2-Methylprop-2-enoyl-CoA + Reduced acceptor (R02661, EC 1.3.8.7). Catalysed by acyl-CoA dehydrogenase: A4W93_04495, A4W93_04635, A4W93_06820, A4W93_07085, A4W93_20980.
  2-Methylprop-2-enoyl-CoA => (S)-3-Hydroxyisobutyryl-CoA. 2-Methylprop-2-enoyl-CoA + H2O <=> (S)-3-Hydroxyisobutyryl-CoA (R04224, EC 4.2.1.17). Catalysed by enoyl-CoA hydratase: A4W93_07295; 3-hydroxyacyl-CoA dehydrogenase / enoyl-CoA hydratase / 3-hydroxybutyryl-CoA epimerase / enoyl-CoA isomerase: fadB.
  (S)-3-Hydroxyisobutyrate <=> (S)-Methylmalonate semialdehyde. (S)-3-Hydroxyisobutyrate + NAD+ <=> (S)-Methylmalonate semialdehyde + NADH + H+ (R05066, EC 1.1.1.31). Catalysed by 3-hydroxyisobutyrate dehydrogenase: A4W93_22815, A4W93_24260.
  (S)-Methylmalonate semialdehyde => Methylmalonate. (S)-Methylmalonate semialdehyde + NAD+ + H2O <=> Methylmalonate + NADH + H+ (R03869, EC 1.2.1.3). Catalysed by aldehyde dehydrogenase (NAD+): A4W93_01495, A4W93_01725, A4W93_18540, A4W93_26880.
  Methylmalonate => (R)-Methylmalonyl-CoA. Methylmalonate + CoA + ATP <=> (R)-Methylmalonyl-CoA + AMP + Diphosphate (R03383, EC 6.2.1.-). Catalysed by malonyl-CoA/methylmalonyl-CoA synthetase: A4W93_25270.
  3-Methylcrotonyl-CoA <=> 3-Hydroxyisovaleryl-CoA. 3-Hydroxyisovaleryl-CoA <=> 3-Methylcrotonyl-CoA + H2O (R04137, EC 4.2.1.17). Catalysed by enoyl-CoA hydratase: A4W93_07295; 3-hydroxyacyl-CoA dehydrogenase / enoyl-CoA hydratase / 3-hydroxybutyryl-CoA epimerase / enoyl-CoA isomerase: fadB.
  Acetoacetate <=> Acetoacetyl-CoA. Succinyl-CoA + Acetoacetate <=> Succinate + Acetoacetyl-CoA (R00410, EC 2.8.3.5). Catalysed by 3-oxoacid CoA-transferase subunit A: A4W93_16610; 3-oxoacid CoA-transferase subunit B: A4W93_16605.
  L-Valine <=> 3-Methyl-2-oxobutanoic acid. L-Valine + 2-Oxoglutarate <=> 3-Methyl-2-oxobutanoic acid + L-Glutamate (R01214, EC 2.6.1.42). Catalysed by branched-chain amino acid aminotransferase: A4W93_28260.
  2-Methyl-3-oxopropanoate => Propanoyl-CoA. 2-Methyl-3-oxopropanoate + CoA + NAD+ <=> Propanoyl-CoA + CO2 + NADH + H+ (R00922, EC 1.2.1.27). Catalysed by malonate-semialdehyde dehydrogenase (acetylating) / methylmalonate-semialdehyde dehydrogenase: A4W93_00340, A4W93_22820.
  L-Isoleucine <=> (S)-3-Methyl-2-oxopentanoic acid. L-Isoleucine + 2-Oxoglutarate <=> (S)-3-Methyl-2-oxopentanoic acid + L-Glutamate (R02199, EC 2.6.1.42). Catalysed by branched-chain amino acid aminotransferase: A4W93_28260.
  L-3-Aminoisobutanoate <=> (S)-Methylmalonate semialdehyde. L-Alanine + (S)-Methylmalonate semialdehyde <=> Pyruvate + L-3-Aminoisobutanoate (R04187, EC 2.6.1.18). Catalysed by beta-alanine--pyruvate transaminase: A4W93_11140.

[Other genes on the map]
  A4W93_28085: oxidoreductase

Name of this pathway: Valine, leucine and isoleucine degradation - Piscinibacter gummiphilus
KEGG pathway rgu00280
Class: Metabolism > Amino acid metabolism
